# RNA biosynthesis > RNA polymerase II-dependent transcription > transcription initiation > TFIIa basal transcription factor heterodimer

Organism: Lactuca sativa
Source: MapMan bin assignment (PLAZA 5.0)

RNA biosynthesis > RNA polymerase II-dependent transcription > transcription initiation > TFIIa basal transcription factor heterodimer > large subunit (4):
Lsat_1_v5_gn_9_24801, Lsat_1_v5_gn_5_169601, Lsat_1_v5_gn_8_72760, Lsat_1_v5_gn_8_72981

RNA biosynthesis > RNA polymerase II-dependent transcription > transcription initiation > TFIIa basal transcription factor heterodimer > small subunit (5):
Lsat_1_v5_gn_4_60280, Lsat_1_v5_gn_6_107360, Lsat_1_v5_gn_7_43741, Lsat_1_v5_gn_8_150280, Lsat_1_v5_gn_8_45161

Identifier: 15.3.3.1
Parent bin: RNA biosynthesis > RNA polymerase II-dependent transcription > transcription initiation
Child terms with annotated genes: RNA biosynthesis > RNA polymerase II-dependent transcription > transcription initiation > TFIIa basal transcription factor heterodimer > large subunit (4); RNA biosynthesis > RNA polymerase II-dependent transcription > transcription initiation > TFIIa basal transcription factor heterodimer > small subunit (5)
